Inorganic Ion Transport and Metabolism in Neosynechococcus sphagnicola sy1 CAUP A 1101
Subsystem of EMBL GEMs Neosynechococcus sphagnicola sy1 CAUP A 1101, a genome-scale metabolic model of Neosynechococcus sphagnicola sy1 CAUP A 1101. It holds 25 reactions and 21 genes.
The model file names no subsystems; reactions are grouped by the subsystem or pathway that their identifiers have in BiGG, VMH, KEGG or MetaCyc, so a group may be only a fragment of its pathway.

- Arsenate + 2 Reduced glutathione => Arsenite + Oxidized glutathione + H2O in the cytosol. Arsenate reductase (EC 1.20.4.1), no gene assigned.
- Calcium [cytosol] + H+ [periplasm] => H+ [cytosol] + Calcium [periplasm]. Calcium (Ca+2) transport out via proton antiport (periplasm), encoded by WP_036530678.1.
- Calcium [cytosol] + Sodium [periplasm] <=> Sodium [cytosol] + Calcium [periplasm]. Calcium / sodium antiporter (1:1), no gene assigned.
- 4 Cu+ + 4 H+ + O2 => 4 Cu2+ + 2 H2O in the periplasm. Cuprous Oxidase (Cu+1) (EC 1.16.3), encoded by WP_036533268.1.
- ATP [cytosol] + Cu2+ [cytosol] + H2O [cytosol] => ADP [cytosol] + H+ [cytosol] + Phosphate [cytosol] + Cu2+ [periplasm]. Copper (Cu+2) ABC transporter (periplasm) (EC 3.6.3.4), encoded by WP_081980822.1.
- Reduced FMN + Methanesulfonate + O2 => Formaldehyde + FMN + H+ + H2O + Sulfite in the cytosol. FMNH2-dependent monooxygenase (methanesulfonate) (EC 1.14.14.5), no gene assigned.
- 4 Fe2+ + 4 H+ + O2 => 4 Fe3+ + 2 H2O in the periplasm. Ferroxidase (EC 1.16.3.1), encoded by WP_036533268.1.
- ATP [cytosol] + H2O [cytosol] + Magnesium [periplasm] => ADP [cytosol] + H+ [cytosol] + Magnesium [cytosol] + Phosphate [cytosol]. Magnesium (Mg+2) ABC transporter (ubtake, periplasm) (EC 3.6.3.2), encoded by WP_036531258.1 or WP_036534463.1 or WP_036535317.1 or WP_036536570.1.
- Sodium [cytosol] + H+ [periplasm] => H+ [cytosol] + Sodium [periplasm]. Sodium transport out via proton antiport (cytoplasm to periplasm), encoded by WP_052128327.1.
- Ammonium [periplasm] <=> Ammonium [cytosol]. Ammonia reversible transport (periplasm), spontaneous (no gene).
- O2 [periplasm] <=> O2 [cytosol]. O2 transport via diffusion (periplasm), spontaneous (no gene).
- ATP [cytosol] + H2O [cytosol] + Phosphate [periplasm] => ADP [cytosol] + H+ [cytosol] + 2 Phosphate [cytosol]. Phosphate transport via ABC system (uptake, periplasm) (EC 3.6.3.27), encoded by (WP_036534499.1 and WP_036534563.1 and WP_081980761.1 and WP_081980762.1) or (WP_036534563.1 and WP_036534565.1 and WP_081980761.1 and WP_081980762.1).
- ATP [cytosol] + H2O [cytosol] + Sulfate [periplasm] => ADP [cytosol] + H+ [cytosol] + Phosphate [cytosol] + Sulfate [cytosol]. Sulfate transport via ABC system (periplasm) (EC 3.6.3.25), encoded by WP_036535388.1 and WP_036536400.1 and WP_052128625.1 and WP_081980824.1.
- Cadmium [cytosol] + H+ [periplasm] => H+ [cytosol] + Cadmium [periplasm]. Cadmium (Cd+2) transport out via proton antiport (periplasm), encoded by WP_036532592.1 or WP_036533589.1.
- Cadmium [periplasm] => Cadmium [cytosol]. Cadmium (+2) transport in via permease (no H+), no gene assigned.
- Co2+ [cytosol] + H+ [periplasm] => H+ [cytosol] + Co2+ [periplasm]. Cobalt (Co+2) transport out via proton antiport (periplasm), encoded by WP_036532592.1 or WP_036533589.1.
- Co2+ [periplasm] => Co2+ [cytosol]. Cobalt transport in via permease (no H+), no gene assigned.
- H+ [periplasm] + Potassium [periplasm] => H+ [cytosol] + Potassium [cytosol]. Potassium transport in via proton symport (periplasm), encoded by WP_072016408.1.
- Potassium [cytosol] + H+ [periplasm] => H+ [cytosol] + Potassium [periplasm]. Potassium transport out via proton antiport (periplasm), encoded by WP_036533018.1.
- Mn2+ [cytosol] + H+ [periplasm] => H+ [cytosol] + Mn2+ [periplasm]. Manganese (Mn+2) transport out via proton antiport (periplasm), encoded by WP_036532592.1 or WP_036533589.1.
- Mn2+ [periplasm] => Mn2+ [cytosol]. Manganese transport in via permease (no H+), no gene assigned.
- Nickel [cytosol] + H+ [periplasm] => H+ [cytosol] + Nickel [periplasm]. Nickle (Ni+2) transport out via proton antiport (periplasm), encoded by WP_036532592.1 or WP_036533589.1.
- ATP [cytosol] + H2O [cytosol] + Nickel [periplasm] => ADP [cytosol] + H+ [cytosol] + Nickel [cytosol] + Phosphate [cytosol]. Nickel transport via ABC system (uptake, periplasm) (EC 3.6.3.24), encoded by WP_036536570.1.
- Zinc [cytosol] + H+ [periplasm] => H+ [cytosol] + Zinc [periplasm]. Zinc (Zn+2) transport out via proton antiport (periplasm), encoded by WP_036532592.1 or WP_036533589.1.
- Zinc [periplasm] => Zinc [cytosol]. Zinc transport in via permease (no H+), no gene assigned.

Genes: WP_036530678.1, WP_036532592.1, WP_036533589.1, WP_036533268.1, WP_081980822.1, WP_072016408.1, WP_036533018.1, WP_036531258.1, WP_036534463.1, WP_036535317.1, WP_036536570.1, WP_052128327.1, WP_036534499.1, WP_036534563.1, WP_081980761.1, WP_081980762.1, WP_036534565.1, WP_036535388.1, WP_036536400.1, WP_052128625.1, WP_081980824.1